Arginine and proline metabolism in Fervidobacterium gondwanense DSM 13020
Subsystem of EMBL GEMs Fervidobacterium gondwanense DSM 13020, a genome-scale metabolic model of Fervidobacterium gondwanense DSM 13020. It holds 21 reactions and 12 genes.
The model file names no subsystems; reactions are grouped by the subsystem or pathway that their identifiers have in BiGG, VMH, KEGG or MetaCyc, so a group may be only a fragment of its pathway.

1. Adenosylmethionine decarboxylase, EC 4.1.1.50
   S-Adenosyl-L-methionine + H+ -> S-Adenosylmethioninamine + CO2  (cytosol)
   Genes: speD

2. Spermidine synthase, EC 2.5.1.16
   S-Adenosylmethioninamine + Putrescine -> 5-Methylthioadenosine + H+ + Spermidine  (cytosol)
   Genes: speE

3. Methylthioadenosine nucleosidase, EC 3.2.2.9
   5-Methylthioadenosine + H2O -> 5-Methylthio-D-ribose + Adenine  (cytosol)
   Genes: mtnN

4. 5-methylthioribose kinase, EC 2.7.1.100
   5-Methylthio-D-ribose + ATP -> ADP + H+ + 5-Methylthio-5-deoxy-D-ribose 1-phosphate  (cytosol)

5. 5-methylthioribose-1-phosphate isomerase, EC 5.3.1.23
   5-Methylthio-5-deoxy-D-ribose 1-phosphate <-> 5-Methylthio-5-deoxy-D-ribulose 1-phosphate  (cytosol)
   Genes: mtnA

6. 5-Methylthio-5-deoxy-D-ribulose 1-phosphate dehydratase, EC 4.2.1.109
   5-Methylthio-5-deoxy-D-ribulose 1-phosphate -> H2O + 2,3-diketo-5-methylthio-1-phosphopentane  (cytosol)

7. 2,3-diketo-5-methylthio-1-phosphopentane degradation reaction
   H2O + O2 + 2,3-diketo-5-methylthio-1-phosphopentane -> Formate + 2 H+ + Phosphate + 2-keto-4-methylthiobutyrate  (cytosol)

8. 2-keto-4-methylthiobutyrate transamination, EC 2.6.1.5, 2.6.1.57
   L-Glutamate + 2-keto-4-methylthiobutyrate -> 2-Oxoglutarate + L-Methionine  (cytosol)

9. Acetylornithine transaminase, EC 2.6.1.11
   N2-Acetyl-L-ornithine + 2-Oxoglutarate <-> N-Acetyl-L-glutamate 5-semialdehyde + L-Glutamate  (cytosol)
   Genes: QO060_RS08585

10. N-acetylornithine deacetylase
   N-Acetyl-L-glutamate 5-semialdehyde + H2O -> Acetate + L-Glutamate 5-semialdehyde  (cytosol)

11. L-glutamate 5-semialdehyde dehydratase (spontaneous)
   L-Glutamate 5-semialdehyde -> 1-Pyrroline-5-carboxylate + H+ + H2O  (cytosol)
   Genes: none (spontaneous)

12. 1-pyrroline-5-carboxylate dehydrogenase, EC 1.5.1.12
   1-Pyrroline-5-carboxylate + 2 H2O + Nicotinamide adenine dinucleotide -> L-Glutamate + H+ + Nicotinamide adenine dinucleotide - reduced  (cytosol)
   Genes: pruA

13. N-acetylglutamate synthase, EC 2.3.1.1
   Acetyl-CoA + L-Glutamate -> N-Acetyl-L-glutamate + Coenzyme A + H+  (cytosol)

14. Glutamate 5-kinase, EC 2.7.2.11
   ATP + L-Glutamate -> ADP + L-Glutamate 5-phosphate  (cytosol)
   Genes: proB

15. Glutamate-5-semialdehyde dehydrogenase, EC 1.2.1.41
   L-Glutamate 5-phosphate + H+ + Nicotinamide adenine dinucleotide phosphate - reduced -> L-Glutamate 5-semialdehyde + Nicotinamide adenine dinucleotide phosphate + Phosphate  (cytosol)
   Genes: QO060_RS00345

16. Pyrroline-5-carboxylate reductase, EC 1.5.1.2
   1-Pyrroline-5-carboxylate + 2 H+ + Nicotinamide adenine dinucleotide phosphate - reduced -> Nicotinamide adenine dinucleotide phosphate + L-Proline  (cytosol)
   Genes: proC

17. Ornithine transaminase, EC 2.6.1.13
   2-Oxoglutarate + Ornithine -> L-Glutamate + L-Glutamate 5-semialdehyde  (cytosol)
   Genes: QO060_RS08585

18. Putrescine Transaminase, EC 2.6.1.82
   2-Oxoglutarate + Putrescine -> 4-Aminobutanal + L-Glutamate  (cytosol)

19. Aminobutyraldehyde dehydrogenase, EC 1.2.1.3
   4-Aminobutanal + H2O + Nicotinamide adenine dinucleotide -> 4-Aminobutanoate + 2 H+ + Nicotinamide adenine dinucleotide - reduced  (cytosol)
   Genes: QO060_RS04830

20. Ornithine carbamoyltransferase, EC 2.1.3.3
   Carbamoyl phosphate + Ornithine <-> L-Citrulline + H+ + Phosphate  (cytosol)
   Genes: argF

21. Ornithine Decarboxylase, EC 4.1.1.17
   H+ + Ornithine -> CO2 + Putrescine  (cytosol)
   Genes: QO060_RS03320

Genes: QO060_RS04830, QO060_RS08585, speD, QO060_RS00345, proB, mtnN, mtnA, argF, QO060_RS03320, pruA, proC, speE